DNA replication - Lonchura striata (white-rumped munia)
KEGG pathway lsr03030
Organism: Lonchura striata (white-rumped munia) (Eukaryotes > Animals > Birds > Passeriformes)
The steps and any description are KEGG's general ones. This genome's genes are matched to them by orthology.
Class: Genetic Information Processing > Replication and repair

A complex network of interacting proteins and enzymes is required for DNA replication. Generally, DNA replication follows a multistep enzymatic pathway. At the DNA replication fork, a DNA helicase (DnaB or MCM complex) precedes the DNA synthetic machinery and unwinds the duplex parental DNA in cooperation with the SSB or RPA. On the leading strand, replication occurs continuously in a 5 to 3 direction, whereas on the lagging strand, DNA replication occurs discontinuously by synthesis and joining of short Okazaki fragments. In prokaryotes, the leading strand replication apparatus consists of a DNA polymerase (pol III core), a sliding clamp (beta), and a clamp loader (gamma delta complex). The DNA primase (DnaG) is needed to form RNA primers. Normally, during replication of the lagging-strand DNA template, an RNA primer is removed either by an RNase H or by the 5 to 3 exonuclease activity of DNA pol I, and the DNA ligase joins the Okazaki fragments. In eukaryotes, three DNA polymerases (alpha, delta, and epsilon) have been identified. DNA primase forms a permanent complex with DNA polymerase alpha. PCNA and RFC function as a clamp and a clamp loader. FEN 1 and RNase H1 remove the RNA from the Okazaki fragments and DNA ligase I joins the DNA.

## Genes
  SSBP1 (110482578): single-stranded DNA-binding protein, mitochondrial [K03111]
  RNASEH1 (110482142): ribonuclease H1 [K03469; EC 3.1.26.4]
  RPA1 (110482084): replication protein A 70 kDa DNA-binding subunit [K07466]
  PCNA (110481404): proliferating cell nuclear antigen [K04802]
  DNA2 (110469901): DNA replication ATP-dependent helicase/nuclease DNA2 [K10742; EC 5.6.2.3, 3.1.-.-]
  FEN1 (110467544): flap endonuclease 1 [K04799; EC 3.1.-.-]
  POLA1 (110483268): DNA polymerase alpha catalytic subunit [K02320; EC 2.7.7.7]
  110467587: DNA polymerase alpha subunit B [K02321]
  POLA2 (110478840): DNA polymerase alpha subunit B [K02321]
  PRIM1 (110477060): DNA primase small subunit [K02684; EC 2.7.7.102]
  PRIM2 (110482675): DNA primase large subunit [K02685]
  POLD2 (110478291): DNA polymerase delta subunit 2 [K02328]
  POLD3 (110477862): DNA polymerase delta subunit 3 isoform X1 [K03504]
  POLD4 (110485067): DNA polymerase delta subunit 4 [K03505]
  POLE (110473858): DNA polymerase epsilon catalytic subunit A [K02324; EC 2.7.7.7]
  POLE2 (110473489): DNA polymerase epsilon subunit 2 isoform X1 [K02325; EC 2.7.7.7]
  POLE3 (110472209): DNA polymerase epsilon subunit 3 [K02326; EC 2.7.7.7]
  POLE4 (110469510): DNA polymerase epsilon subunit 4 [K03506; EC 2.7.7.7]
  MCM2 (110472484): DNA replication licensing factor MCM2 [K02540; EC 5.6.2.3]
  MCM3 (110481220): DNA replication licensing factor MCM3 [K02541; EC 5.6.2.3]
  MCM4 (110473760): DNA replication licensing factor MCM4 [K02212; EC 5.6.2.3]
  MCM5 (110483817): DNA replication licensing factor MCM5 [K02209; EC 5.6.2.3]
  MCM6 (110480636): DNA replication licensing factor MCM6 [K02542; EC 5.6.2.3]
  MCM7 (110481657): DNA replication licensing factor MCM7 [K02210; EC 5.6.2.3]
  RPA2 (110484243): replication protein A 32 kDa subunit [K10739]
  RPA3 (110474720): replication protein A 14 kDa subunit [K10740]
  RFC1 (110472006): replication factor C subunit 1 isoform X2 [K10754]
  RFC4 (110477698): replication factor C subunit 4 [K10755]
  RFC2 (110482093): replication factor C subunit 2 [K10755]
  RFC5 (110474153): replication factor C subunit 5 [K10756]
  RFC3 (110476738): replication factor C subunit 3 [K10756]
  RNASEH2A (110481622): ribonuclease H2 subunit A [K10743; EC 3.1.26.4]
  RNASEH2B (110468585): ribonuclease H2 subunit B [K10744]
  RNASEH2C (116184684): ribonuclease H2 subunit C [K10745]
